Organism: Pan paniscus
Source: Rat Genome Database Pathway Ontology annotations
Evidence codes: ISO sequence orthology

Genes annotated directly (30):
- MAP3K10 (mitogen-activated protein kinase kinase kinase 10): ISO PMID:17306896
- MAPK10 (mitogen-activated protein kinase 10): ISO PMID:10051439; ISO PMID:17306896
- MAP3K1 (mitogen-activated protein kinase kinase kinase 1): ISO PMID:17306896
- MAP2K4 (mitogen-activated protein kinase kinase 4): ISO PMID:10051439; ISO PMID:17064355
- MAP2K7 (mitogen-activated protein kinase kinase 7): ISO PMID:10051439; ISO PMID:17306896
- MAP3K12 (mitogen-activated protein kinase kinase kinase 12): ISO PMID:17306896
- MAP3K4 (mitogen-activated protein kinase kinase kinase 4): ISO PMID:17306896
- MAPK9 (mitogen-activated protein kinase 9): ISO PMID:10051439; ISO PMID:17306896
- MAPK8IP2 (mitogen-activated protein kinase 8 interacting protein 2): ISO PMID:17726577
- MAPK8IP3 (mitogen-activated protein kinase 8 interacting protein 3): ISO PMID:17726577
- RAC1 (Rac family small GTPase 1): ISO PMID:8910292
- DUSP8 (dual specificity phosphatase 8): ISO PMID:17208316
- DUSP19 (dual specificity phosphatase 19): ISO PMID:11959862
- MAP3K13 (mitogen-activated protein kinase kinase kinase 13): ISO PMID:17306896
- MAP3K2 (mitogen-activated protein kinase kinase kinase 2): ISO PMID:17306896
- DUSP1 (dual specificity phosphatase 1): ISO PMID:17208316
- MAP3K11 (mitogen-activated protein kinase kinase kinase 11): ISO PMID:15680699; ISO PMID:17306896
- MAP3K9 (mitogen-activated protein kinase kinase kinase 9): ISO PMID:17306896
- MAP3K7 (mitogen-activated protein kinase kinase kinase 7): ISO PMID:17306896
- RAPGEF1 (Rap guanine nucleotide exchange factor 1): ISO PMID:10811109
- DUSP10 (dual specificity phosphatase 10): ISO PMID:17208316
- MAP3K20 (mitogen-activated protein kinase kinase kinase 20): ISO PMID:17306896
- DUSP16 (dual specificity phosphatase 16): ISO PMID:17208316
- TRAF2 (TNF receptor associated factor 2): ISO PMID:12215209
- MAP3K5 (mitogen-activated protein kinase kinase kinase 5): ISO PMID:12215209; ISO PMID:17306896
- CDC42 (cell division cycle 42): ISO PMID:8910292
- MAPK8 (mitogen-activated protein kinase 8): ISO PMID:10051439; ISO PMID:17064355
- MAP3K21 (mitogen-activated protein kinase kinase kinase 21): ISO PMID:17306896
- MAPK8IP1 (mitogen-activated protein kinase 8 interacting protein 1): ISO PMID:15816852; ISO PMID:17726577
- MAP3K3 (mitogen-activated protein kinase kinase kinase 3): ISO PMID:17306896

Pathway: c-Jun N-terminal kinases MAPK signaling pathway
A stress-induced MAPK pathway that regulates an array of processes such as gene expression, cell migration, cytoskeletal organization and apoptosis.
Identifier: PW:0000313
Parent terms: is a stress-regulated MAPK signaling pathway
